Organism: Coffea canephora
Source: MapMan bin assignment (PLAZA 5.0)

Adenylate isopentenyltransferase (2):
Cc11_g10030, Cc03_g03080

Phosphoribohydrolase (10):
Cc10_g01830, Cc06_g06400, Cc09_g10550, Cc08_g10880, Cc10_g00810, Cc01_g00750, Cc02_g28100, Cc06_g03960, Cc01_g10950, Cc01_g00760

MapMan bin: Phytohormone action > cytokinin > biosynthesis
Identifier: 11.4.1
Parent bin: Phytohormone action > cytokinin
Child terms with annotated genes: Phytohormone action > cytokinin > biosynthesis > adenylate isopentenyltransferase (2); Phytohormone action > cytokinin > biosynthesis > cytokinin phosphoribohydrolase (10)
